Sesquiterpenoid and triterpenoid biosynthesis - Halopiger xanaduensis
KEGG pathway hxa00909
Organism: Halopiger xanaduensis (Prokaryotes > Archaea > Methanobacteriota > Halopiger)
Projected from a reference pathway through KEGG orthologs, so not all of it need apply to this organism.
Class: Metabolism > Metabolism of terpenoids and polyketides

Sesquiterpenoids (C15 terpenoids) are a group of terpenoids consisting of three isoprene units. They are derive from farnesyl diphosphate (FPP) and can be cyclized to produce various skeletal structures. Sesquiterpenoid biosynthesis begins with the loss of diphosphate from FPP under the action of sesquiterpene synthesis enzymes, generating an allylic cation that is highly susceptible to intramolecular attacks. Cyclization of the farnesyl cation may take place onto either of the remaining double bonds with the result that 6-, 10-, or 11-membered rings may be formed. Many sesquiterpenoids have been isolated from plants, fungi, marine organisms, and Streptomyces species. This map shows a few examples of acyclic and cyclic sesquiterpenoids.

## Reactions
trans,trans-Farnesyl diphosphate => Presqualene diphosphate. 2 trans,trans-Farnesyl diphosphate <=> Diphosphate + Presqualene diphosphate (R00702, EC 2.5.1.21). Catalysed by farnesyl-diphosphate farnesyltransferase: Halxa_2641.
Presqualene diphosphate => Squalene. Presqualene diphosphate + NADPH + H+ <=> Diphosphate + Squalene + NADP+ (R02872, EC 2.5.1.21). Catalysed by farnesyl-diphosphate farnesyltransferase: Halxa_2641.
